Organism: Vibrio gigantis. Proteins placed by automatic annotation (unreviewed entries).

Sub-pathway: indole and pyruvate from L-tryptophan
Step 1 of 1: tryptophanase (EC 4.1.99.1). Genes: tnaA (F4W18_15050, A0A5M9NNY4)
  L-tryptophan + H2O = indole + pyruvate + NH4(+) [RHEA:19553]

Pathway: L-tryptophan degradation via pyruvate pathway (amino-acid degradation) in Vibrio gigantis.
